Organism: Ficus carica

Inferred computationally, by protein orthology, from the curated rice pathway; names of forms and residue numbers follow that pathway's proteins.

Steps in order:

1. epsilon-ring hydroxylase
epsilon-carotene + O2 + hydrogen donor → epsilon,epsilon-carotene-3-diol + H2O + hydrogen acceptor
Takes place in: cytosol
Enzyme or catalyst: FCD_00005364
Next: step 2

2. epsilon-ring hydroxylase
epsilon,epsilon-carotene-3-diol + O2 + hydrogen donor → lactucaxanthin + H2O + hydrogen acceptor
Takes place in: cytosol
Enzyme or catalyst: FCD_00005364

Members (1): FCD_00005364

Pathway: Lactucaxanthin biosynthesis
Plant Reactome R-FCR-1119492; GO: xanthophyll biosynthetic process (GO:0016123)

Part of: Secondary metabolism